Organism: Cardamine hirsuta
Source: MapMan bin assignment (PLAZA 5.0)

Genes assigned to this bin (1):
- CARHR258210

MapMan bin: RNA biosynthesis > RNA polymerase II-dependent transcription > transcription elongation > ELONGATOR transcription elongation complex > component ELP3
Identifier: 15.3.5.2.3
Parent bin: RNA biosynthesis > RNA polymerase II-dependent transcription > transcription elongation > ELONGATOR transcription elongation complex
